A KEGG organism pathway
Organism: Acidisarcina polymorpha (Prokaryotes > Bacteria > Acidobacteriota > Acidisarcina)
Derived from the reference map by orthology, which does not show that the pathway is active here.

Genes:
* ACPOL_5798: Endonuclease III [K10773; EC 3.2.2.-, 4.2.99.18]
* ACPOL_2181: A/G-specific adenine glycosylase [K03575; EC 3.2.2.31]
* ACPOL_1620: DNA-3-methyladenine glycosylase II [K03652; EC 3.2.2.21]
* ACPOL_3494: Formamidopyrimidine-DNA glycosylase [K10563; EC 3.2.2.23, 4.2.99.18]
* ACPOL_3932: Formamidopyrimidine-DNA glycosylase [K10563; EC 3.2.2.23, 4.2.99.18]
* ACPOL_5415: Formamidopyrimidine-DNA glycosylase [K05522; EC 3.2.2.-, 4.2.99.18]
* ACPOL_3715: Methylated-DNA--protein-cysteine methyltransferase [K01247; EC 3.2.2.21]
* ACPOL_0536: DNA-3-methyladenine glycosylase II [K01247; EC 3.2.2.21]
* ACPOL_1654: DNA-3-methyladenine glycosylase II [K01247; EC 3.2.2.21]
* ACPOL_1982: Uracil-DNA glycosylase, putative family 6 [K21929; EC 3.2.2.27]
* ACPOL_2422: Uracil-DNA glycosylase, family 5 [K21929; EC 3.2.2.27]
* ACPOL_2434: Uracil-DNA glycosylase, family 4 [K21929; EC 3.2.2.27]
* ACPOL_6252: Exodeoxyribonuclease III [K01142; EC 3.1.11.2]
* ACPOL_3116: Exodeoxyribonuclease III [K01142; EC 3.1.11.2]
* ACPOL_1521: Endonuclease IV [K01151; EC 3.1.21.2]
* ACPOL_6071: Single-stranded-DNA-specific exonuclease RecJ [K07462; EC 3.1.-.-]
* ACPOL_2362: DNA ligase [K01972; EC 6.5.1.2]

This pathway is Base excision repair - Acidisarcina polymorpha.
KEGG pathway abas03410
Class: Genetic Information Processing > Replication and repair
